Organism: Schumannella soli. Proteins placed by automatic annotation (unreviewed entries).

Sub-pathway: L-valine from pyruvate
Step 1 of 4: acetolactate synthase (EC 2.2.1.6). Genes: FJ657_00145 (A0A506XWM8), ilvN (FJ657_00140, A0A506Y6L4)
  2 pyruvate + H(+) = (2S)-2-acetolactate + CO2 [RHEA:25249]
Step 2 of 4: ketol-acid reductoisomerase (NADP(+)) (EC 1.1.1.86); ketol-acid reductoisomerase [NAD(P)(+)] (EC 1.1.1.383). Genes: ilvC (FJ657_00135, A0A506Y9M2)
  (2R)-2,3-dihydroxy-3-methylbutanoate + NADP(+) = (2S)-2-acetolactate + NADPH + H(+) [RHEA:22068]
  (2R,3R)-2,3-dihydroxy-3-methylpentanoate + NADP(+) = (S)-2-ethyl-2-hydroxy-3-oxobutanoate + NADPH + H(+) [RHEA:13493]
Step 3 of 4: dihydroxy-acid dehydratase (EC 4.2.1.9). Genes: ilvD (FJ657_00150, A0A506Y591)
  (2R)-2,3-dihydroxy-3-methylbutanoate = 3-methyl-2-oxobutanoate + H2O [RHEA:24809]
  (2R,3R)-2,3-dihydroxy-3-methylpentanoate = (S)-3-methyl-2-oxopentanoate + H2O [RHEA:27694]
Step 4 of 4: branched-chain-amino-acid transaminase (EC 2.6.1.42). Genes: FJ657_00080 (A0A506XYU7)
  L-isoleucine + 2-oxoglutarate = (S)-3-methyl-2-oxopentanoate + L-glutamate [RHEA:24801]
  L-valine + 2-oxoglutarate = 3-methyl-2-oxobutanoate + L-glutamate [RHEA:24813]
  L-leucine + 2-oxoglutarate = 4-methyl-2-oxopentanoate + L-glutamate [RHEA:18321]

Pathway: L-valine biosynthesis (amino-acid biosynthesis) in Schumannella soli.
